One subsystem of EMBL GEMs Maricaulis salignorans DSM 16077, a genome-scale metabolic model of Maricaulis salignorans DSM 16077: 4 reactions and 4 genes.
The model file names no subsystems; reactions are grouped by the subsystem or pathway that their identifiers have in BiGG, VMH, KEGG or MetaCyc, so a group may be only a fragment of its pathway.

reaction | equation | compartment | EC | gene rule | PMID
3-hydroxyacyl-CoA dehydratase (3-hydroxyisobutyryl-CoA) (mitochondria) | H2O + 2-Methylprop-2-enoyl-CoA -> (S)-3-Hydroxyisobutyryl-CoA | cytosol | 4.2.1.17 | - | -
2-oxoisovalerate dehydrogenase (acylating; 4-methyl-2-oxopentaoate) | 4-Methyl-2-oxopentanoate + CoA + NAD+ -> CO2 + NADH + Isovaleryl-CoA | cytosol | 1.2.1.25 | WP_091766249.1 and WP_091766264.1 and WP_091766266.1 and WP_091766268.1 | -
2-oxoisovalerate dehydrogenase (acylating; 3-methyl-2-oxobutanoate) | 3-Methyl-2-oxobutanoate + CoA + NAD+ -> CO2 + NADH + Isobutyryl-CoA | cytosol | 1.2.1.25 | WP_091766249.1 and WP_091766264.1 and WP_091766266.1 and WP_091766268.1 | -
2-oxoisovalerate dehydrogenase (acylating; 3-methyl-2-oxopentanoate) | (S)-3-Methyl-2-oxopentanoate + CoA + NAD+ -> CO2 + NADH + 2-Methylbutanoyl-CoA | cytosol | 1.2.1.25 | WP_091766249.1 and WP_091766264.1 and WP_091766266.1 and WP_091766268.1 | -

Genes: WP_091766249.1, WP_091766264.1, WP_091766266.1, WP_091766268.1

Subsystem: Valine, leucine and isoleucine degradation